Organism: Erigeron canadensis
Source: MapMan bin assignment (PLAZA 5.0)

Component MED12 (1):
ECA240G3092

Component MED13 (1):
ECA233G5672

Component CDK8 (1):
ECA233G5645

Component CycC (2):
ECA248G3763 ECA236G4121

MapMan bin: RNA biosynthesis > RNA polymerase II-dependent transcription > transcription co-activation > MEDIATOR complex > regulatory kinase module
Identifier: 15.3.4.4.4
Parent bin: RNA biosynthesis > RNA polymerase II-dependent transcription > transcription co-activation > MEDIATOR complex
Child terms with annotated genes: RNA biosynthesis > RNA polymerase II-dependent transcription > transcription co-activation > MEDIATOR complex > regulatory kinase module > component MED12 (1); RNA biosynthesis > RNA polymerase II-dependent transcription > transcription co-activation > MEDIATOR complex > regulatory kinase module > component MED13 (1); RNA biosynthesis > RNA polymerase II-dependent transcription > transcription co-activation > MEDIATOR complex > regulatory kinase module > component CDK8 (1); RNA biosynthesis > RNA polymerase II-dependent transcription > transcription co-activation > MEDIATOR complex > regulatory kinase module > component CycC (2)
